MapMan bin: RNA processing > pre-mRNA splicing > U2-type-intron-specific major spliceosome > U2 small nuclear ribonucleoprotein particle (snRNP) > splicing factor 3A complex
Species: Chenopodium quinoa
Database: MapMan bin assignment (PLAZA 5.0)
Identifier: 16.2.1.2.3
Parent bin: RNA processing > pre-mRNA splicing > U2-type-intron-specific major spliceosome > U2 small nuclear ribonucleoprotein particle (snRNP)
Child terms with annotated genes: RNA processing > pre-mRNA splicing > U2-type-intron-specific major spliceosome > U2 small nuclear ribonucleoprotein particle (snRNP) > splicing factor 3A complex > component SF3A1 (5); RNA processing > pre-mRNA splicing > U2-type-intron-specific major spliceosome > U2 small nuclear ribonucleoprotein particle (snRNP) > splicing factor 3A complex > component SF3A2 (3); RNA processing > pre-mRNA splicing > U2-type-intron-specific major spliceosome > U2 small nuclear ribonucleoprotein particle (snRNP) > splicing factor 3A complex > component SF3A3 (7)

RNA processing > pre-mRNA splicing > U2-type-intron-specific major spliceosome > U2 small nuclear ribonucleoprotein particle (snRNP) > splicing factor 3A complex > component SF3A1 (5):
AUR62002723, AUR62002724, AUR62012173, AUR62012853, AUR62022810

RNA processing > pre-mRNA splicing > U2-type-intron-specific major spliceosome > U2 small nuclear ribonucleoprotein particle (snRNP) > splicing factor 3A complex > component SF3A2 (3):
AUR62026953 AUR62043425 AUR62043819

RNA processing > pre-mRNA splicing > U2-type-intron-specific major spliceosome > U2 small nuclear ribonucleoprotein particle (snRNP) > splicing factor 3A complex > component SF3A3 (7):
- AUR62007347
- AUR62019377
- AUR62031013
- AUR62031016
- AUR62034796
- LOC110728796 (splicing factor SF3a60 homolog)
- LOC110737654 (splicing factor SF3a60 homolog)
